# Viral life cycle - HIV-1 - Myotis davidii (David's myotis)
KEGG pathway myd03250
Organism: Myotis davidii (David's myotis) (Eukaryotes > Animals > Mammals > Chiroptera)
Genes are placed on KEGG's reference pathway by orthology. The organism may not use every step.
Class: Genetic Information Processing > Information processing in viruses

Interactions and regulation (reference wiring, genes placed by orthology)
* HGS binds TSG101.
* PPIA/102760572 [PPIA] binds TNPO3.
* TNPO3 binds CPSF7/CPSF6/102759837 [CPSF6_7].
* CPSF7/CPSF6/102759837 [CPSF6_7] binds TNPO3.
* TNPO3 binds PPIA/102760572 [PPIA].
* RAN binds XPO1.
* AFF4 binds CDK9, CCNT2/CCNT1, ELL2 group (ELL2, ELL, ELL3, 102755644 [ELL]) and MLLT3/MLLT1.
* CDK9 phosphorylates NELFA group (NELFA, NELFB, NELFCD, 102756944 [COBRA1]) and SUPT4H1/SUPT5H/102755715 [SUPT4H1].

Genes
* FURIN (102765324): furin, paired basic amino acid cleaving enzyme [K01349; EC 3.4.21.75]
* CDK9 (102755858): cyclin dependent kinase 9 [K02211; EC 2.7.11.22, 2.7.11.23]
* PPIA (102758576): peptidylprolyl isomerase A [K03767; EC 5.2.1.8]
* 102760572: peptidyl-prolyl cis-trans isomerase A [K03767; EC 5.2.1.8]
* CCR5 (102763776): C-C motif chemokine receptor 5 [K04180]
* CXCR4 (102753258): C-X-C motif chemokine receptor 4 [K04189]
* EP300 (102760017): E1A binding protein p300 [K04498; EC 2.3.1.48]
* CREBBP (102773412): CREB binding protein [K04498; EC 2.3.1.48]
* KAT2A (102757677): histone acetyltransferase [K06062; EC 2.3.1.48]
* KAT2B (102765994): histone acetyltransferase [K06062; EC 2.3.1.48]
* CD4 (102760024): CD4 molecule [K06454]
* 102755216: bone marrow stromal cell antigen 2 [K06731]
* BST2 (102755478): bone marrow stromal cell antigen 2 [K06731]
* RAN (102754269): RAN, member RAS oncogene family [K07936]
* PIN1 (102771643): peptidyl-prolyl cis-trans isomerase NIMA-interacting 1 [K09578; EC 5.2.1.8]
* MAP1B (102761457): microtubule associated protein 1B [K10429]
* MAP1A (102762235): microtubule associated protein 1A [K10429]
* MAP1S (102768273): microtubule associated protein 1S [K10429]
* TRIM5 (102752970): tripartite motif-containing protein 5 [K10648; EC 2.3.2.27]
* 102753236: tripartite motif-containing protein 5 [K10648; EC 2.3.2.27]
* 102753792: tripartite motif-containing protein 5 [K10648; EC 2.3.2.27]
* 102772702: tripartite motif-containing protein 5 [K10648; EC 2.3.2.27]
* SMARCB1 (102765891): SWI/SNF related, matrix associated, actin dependent regulator of chromatin, subfamily b, member 1 [K11648]
* RANBP2 (102774681): RAN binding protein 2 [K12172; EC 2.3.2.-]
* HGS (102757452): hepatocyte growth factor-regulated tyrosine kinase substrate [K12182]
* TSG101 (102766672): tumor susceptibility 101 [K12183]
* CHMP4A (102766515): charged multivesicular body protein 4A [K12194]
* CHMP4B (102769512): charged multivesicular body protein 4B [K12194]
* VPS4B (102763274): vacuolar protein sorting 4 homolog B [K12196]
* VPS4A (102770465): vacuolar protein sorting 4 homolog A [K12196]
* PDCD6IP (102757319): programmed cell death 6 interacting protein [K12200]
* XPO1 (102762896): exportin 1 [K14290]
* NUP153 (102765027): nucleoporin 153 [K14296]
* 102759837: cleavage and polyadenylation specificity factor subunit 6/7 [K14398]
* CPSF7 (102761432): cleavage and polyadenylation specific factor 7 [K14398]
* CPSF6 (102774983): cleavage and polyadenylation specific factor 6 [K14398]
* MX2 (102758137): MX dynamin like GTPase 2 [K14754]
* MX1 (102759139): MX dynamin like GTPase 1 [K14754]
* 102755715: transcription elongation factor SPT4 [K15171]
* SUPT4H1 (102774523): transcription elongation factor SPT4 [K15171]
* SUPT5H (102755211): transcription elongation factor SPT5 [K15172]
* NELFA (102773768): negative elongation factor A [K15179]
* 102756944: negative elongation factor B [K15180]
* NELFB (102761656): negative elongation factor B [K15180]
* NELFCD (102769709): negative elongation factor C/D [K15181]
* 102755644: RNA polymerase II elongation factor ELL-like [K15183]
* ELL2 (102772544): elongation factor for RNA polymerase II 2 [K15183]
* ELL (102774080): elongation factor for RNA polymerase II [K15183]
* ELL3 (102775222): elongation factor for RNA polymerase II 3 [K15183]
* AFF4 (102762616): AF4/FMR2 family member 4 [K15185]
* MLLT3 (102762069): YEATS domain-containing protein 1/3 [K15187]
* MLLT1 (102770775): YEATS domain-containing protein 1/3 [K15187]
* CCNT2 (102760365): cyclin T [K15188]
* CCNT1 (102767544): cyclin T [K15188]
* TNPO3 (102755015): transportin 3 [K15436]
* BICD2 (102761438): BICD cargo adaptor 2 [K18739]
* BICD1 (102774005): BICD cargo adaptor 1 [K18739]
* SAMHD1 (102772783): SAM and HD domain containing deoxynucleoside triphosphate triphosphohydrolase 1 [K22544; EC 3.1.5.-]
* PSIP1 (102757144): PC4 and SFRS1-interacting protein [K25057]
* SERINC5 (102759431): serine incorporator 5 [K25655]
* SERINC3 (102761597): serine incorporator 3 [K25661]
* FEZ1 (102765564): fasciculation and elongation protein zeta 1 [K25663]
* MDFIC (102760089): MyoD family inhibitor domain-containing protein [K27688]
